Organism: Oreochromis niloticus. Proteins placed by automatic annotation (unreviewed entries).

Sub-pathway: pyridoxine 5'-phosphate from D-erythrose 4-phosphate
Step 3 of 5: phosphoserine transaminase (EC 2.6.1.52). Genes: psat1 (I3KJY9)
  4-(phosphooxy)-L-threonine + 2-oxoglutarate = (R)-3-hydroxy-2-oxo-4-phosphooxybutanoate + L-glutamate [RHEA:16573]
  O-phospho-L-serine + 2-oxoglutarate = 3-phosphooxypyruvate + L-glutamate [RHEA:14329]

Pathway: pyridoxine 5'-phosphate biosynthesis (cofactor biosynthesis) in Oreochromis niloticus.
